KBase model GCF_000219175.1: Amino sugar and nucleotide sugar metabolism
Organism: Candidatus Moranella endobia PCIT
3 reactions.
The model file names no subsystems; reactions are grouped by the subsystem or pathway that their identifiers have in BiGG, VMH, KEGG or MetaCyc, so a group may be only a fragment of its pathway.

reaction | equation | compartment | EC | gene rule | PMID
Acetyl-CoA:D-glucosamine-1-phosphate N-acetyltransferase | Acetyl-CoA + D-Glucosamine1-phosphate -> CoA + H+ + N-Acetyl-D-glucosamine1-phosphate | cytosol | 2.3.1.157 | - | -
Phosphoenolpyruvate:UDP-N-acetyl-D-glucosamine 1-carboxyvinyl-transferase | UDP-N-acetylglucosamine + Phosphoenolpyruvate -> Phosphate + UDP-N-acetylglucosamine enolpyruvate | cytosol | 2.5.1.7 | - | -
UDP-N-acetylmuramate:NADP+ oxidoreductase | NADPH + H+ + UDP-N-acetylglucosamine enolpyruvate -> NADP + UDP-MurNAc | cytosol | 1.1.1.158, 1.3.1.98 | - | -